Siroheme biosynthesis in Leisingera methylohalidivorans DSM 14336

Class: Porphyrin-containing compound metabolism. Proteins placed by automatic annotation (unreviewed entries).

Other members. Genes: METH_04225 (V9VPR8), METH_11695 (V9VWK9), METH_22160 (V9W1I3)
